# beta-Alanine metabolism - Hymenobacter latericius
KEGG pathway hyq00410
Organism: Hymenobacter latericius (Prokaryotes > Bacteria > Bacteroidota > Hymenobacter)
Genes are placed on KEGG's reference pathway by orthology. The organism may not use every step.
Only part of this genome's gene assignments is listed here.
Class: Metabolism > Metabolism of other amino acids

[Reactions]
- beta-Alanine => Pantothenate. ATP + (R)-Pantoate + beta-Alanine <=> AMP + Diphosphate + Pantothenate (R02473, EC 6.3.2.1). Catalysed by pantoate--beta-alanine ligase: panC (OIS50_15360).
- 3-Aminopropanal => beta-Alanine. 3-Aminopropanal + NAD+ + H2O <=> beta-Alanine + NADH + H+ (R00904, EC 1.2.1.3). Catalysed by aldehyde dehydrogenase (NAD+): OIS50_12885.
- 4-Aminobutyraldehyde => 4-Aminobutanoate. 4-Aminobutyraldehyde + NAD+ + H2O <=> 4-Aminobutanoate + NADH + H+ (R02549, EC 1.2.1.3). Catalysed by aldehyde dehydrogenase (NAD+): OIS50_12885.
